AGORA2 Bacteroides oleiciplenus YIT 12058: Tryptophan metabolism
Organism: Bacteroides oleiciplenus YIT 12058
10 reactions and 12 genes.

reaction | equation | compartment | EC | gene rule | PMID
anthranilate synthase | chorismate + L-glutamine => anthranilate + L-glutamate + H+ + Pyruvate | cytosol | 4.1.3.27 | 742727.4.98_2.peg or 742727.4.99_1.peg | -
anthranilate phosphoribosyltransferase | anthranilate + 5-Phospho-alpha-D-ribose 1-diphosphate => Diphosphate + N-(5-Phospho-D-ribosyl)anthranilate | cytosol | 2.4.2.18 | 742727.4.97_5.peg | -
phosphoribosylanthranilate isomerase | N-(5-Phospho-D-ribosyl)anthranilate <=> 1-(2-Carboxyphenylamino)-1-deoxy-D-ribulose 5-phosphate | cytosol | 5.3.1.24 | 742727.4.95_6.peg | -
indole-3-glycerol-phosphate synthase | 1-(2-Carboxyphenylamino)-1-deoxy-D-ribulose 5-phosphate + H+ => C-(3-Indolyl)-glycerol 3-phosphate + CO2 + H2O | cytosol | 4.1.1.48 | 742727.4.96_9.peg | -
tryptophan synthase (indoleglycerol phosphate) | C-(3-Indolyl)-glycerol 3-phosphate + L-serine => Glyceraldehyde 3-phosphate + H2O + L-tryptophan | cytosol | 4.2.1.20 | 742727.4.101_11.peg or 742727.4.94_10.peg | -
Tryptophanase (L-tryptophan) | H2O + L-tryptophan <=> Indole + Ammonium + Pyruvate | cytosol | 4.1.99.1 | - | -
tryptophan synthase (indole) | Indole + L-serine => H2O + L-tryptophan | cytosol | 4.2.1.122, 4.2.1.20 | 742727.4.peg.101 or 742727.4.peg.94 | -
tryptophan transaminase | 2-Oxoglutarate + L-tryptophan <=> L-glutamate + Indolepyruvate | cytosol | 2.6.1.27 | 742727.4.peg.3824 | -
tryptophan synthase (indoleglycerol phosphate) | C-(3-Indolyl)-glycerol 3-phosphate => Glyceraldehyde 3-phosphate + Indole | cytosol | 4.1.2.8, 4.2.1.20 | 742727.4.peg.101 or 742727.4.peg.94 | -
anthranilate synthase 2 | chorismate + Ammonium => anthranilate + H2O + H+ + Pyruvate | cytosol | 4.1.3.27 | 742727.4.peg.98 or 742727.4.peg.99 | -